NAD(+) biosynthesis in Melaminivora alkalimesophila

Class: Cofactor biosynthesis. Proteins placed by automatic annotation (unreviewed entries).

Sub-pathway: NAD(+) from deamido-NAD(+) (L-Gln route)
Step 1 of 1: NAD(+) synthase (glutamine-hydrolyzing) (EC 6.3.5.1). Genes: nadE (DFR36_104220, A0A317RDL6)
  deamido-NAD(+) + L-glutamine + ATP + H2O = L-glutamate + AMP + diphosphate + NAD(+) + H(+) [RHEA:24384]

Sub-pathway: iminoaspartate from L-aspartate (oxidase route)
Step 1 of 1: L-aspartate oxidase (EC 1.4.3.16). Genes: DFR36_102177 (A0A317RDZ8)
  L-aspartate + O2 = iminosuccinate + H2O2 [RHEA:25876]

Sub-pathway: nicotinate D-ribonucleotide from nicotinate
Step 1 of 1: nicotinate phosphoribosyltransferase (EC 6.3.4.21). Genes: pncB (DFR36_101520, A0A317RFR7), pncB (DFR36_10117, A0A317RGD3)
  5-phospho-alpha-D-ribose 1-diphosphate + nicotinate + ATP + H2O = nicotinate beta-D-ribonucleotide + ADP + phosphate + diphosphate [RHEA:36163]

Sub-pathway: quinolinate from iminoaspartate
Step 1 of 1: quinolinate synthase (EC 2.5.1.72). Genes: DFR36_102187 (A0A317RE05)
  iminosuccinate + dihydroxyacetone phosphate = quinolinate + phosphate + 2 H2O + H(+) [RHEA:25888]

Sub-pathway: nicotinate D-ribonucleotide from quinolinate
Step 1 of 1: nicotinate-nucleotide diphosphorylase (carboxylating) (EC 2.4.2.19). Genes: DFR36_102188 (A0A317RI27)
  nicotinate beta-D-ribonucleotide + CO2 + diphosphate = quinolinate + 5-phospho-alpha-D-ribose 1-diphosphate + 2 H(+) [RHEA:12733]
